# Pentose phosphate pathway - Rhodococcus pseudokoreensis
KEGG pathway rpsk00030
Organism: Rhodococcus pseudokoreensis (Prokaryotes > Bacteria > Actinomycetota > Rhodococcus)
Genes are placed on KEGG's reference pathway by orthology. The organism may not use every step.
Class: Metabolism > Carbohydrate metabolism

Pentose phosphate pathway (Pentose phosphate cycle) (module M00004, complete in this genome)
1) beta-D-Glucose 6-phosphate => D-Glucono-1,5-lactone 6-phosphate. beta-D-Glucose 6-phosphate + NADP+ <=> D-Glucono-1,5-lactone 6-phosphate + NADPH + H+ (R02736, EC 1.1.1.363, 1.1.1.49). Catalysed by glucose-6-phosphate 1-dehydrogenase: JWS13_06590, JWS13_13410, JWS13_28035, zwf (JWS13_33505). Alternatively: beta-D-Glucose 6-phosphate + NAD+ <=> D-Glucono-1,5-lactone 6-phosphate + NADH + H+ (R10907, EC 1.1.1.363). Catalysed by glucose-6-phosphate 1-dehydrogenase: JWS13_06590, JWS13_13410, JWS13_28035, zwf.
2) D-Glucono-1,5-lactone 6-phosphate => 6-Phospho-D-gluconate. D-Glucono-1,5-lactone 6-phosphate + H2O <=> 6-Phospho-D-gluconate (R02035, EC 3.1.1.31). Catalysed by 6-phosphogluconolactonase: pgl (JWS13_06600), pgl (JWS13_28420).
3) 6-Phospho-D-gluconate => D-Ribulose 5-phosphate. 6-Phospho-D-gluconate + NADP+ <=> D-Ribulose 5-phosphate + CO2 + NADPH + H+ (R01528, EC 1.1.1.44). Catalysed by 6-phosphogluconate dehydrogenase: gndA (JWS13_06305), gnd (JWS13_25085), gnd (JWS13_28040), gnd (JWS13_28345). Alternatively: 6-Phospho-D-gluconate + NAD+ <=> D-Ribulose 5-phosphate + CO2 + NADH + H+ (R10221, EC 1.1.1.343). Catalysed by 6-phosphogluconate dehydrogenase: gndA, gnd.
4) D-Ribulose 5-phosphate <=> D-Xylulose 5-phosphate (R01529, EC 5.1.3.1). Catalysed by ribulose-phosphate 3-epimerase: rpe (JWS13_06675).
5) From the product of step 3: D-Ribulose 5-phosphate <=> D-Ribose 5-phosphate. D-Ribose 5-phosphate <=> D-Ribulose 5-phosphate (R01056, EC 5.3.1.6). Catalysed by ribose 5-phosphate isomerase B: JWS13_39355.
6) D-Ribose 5-phosphate + D-Xylulose 5-phosphate <=> Sedoheptulose 7-phosphate + D-Glyceraldehyde 3-phosphate. Sedoheptulose 7-phosphate + D-Glyceraldehyde 3-phosphate <=> D-Ribose 5-phosphate + D-Xylulose 5-phosphate (R01641, EC 2.2.1.1). Catalysed by transketolase: JWS13_06580, JWS13_28320.
7) Sedoheptulose 7-phosphate + D-Glyceraldehyde 3-phosphate <=> D-Erythrose 4-phosphate + D-Fructose 6-phosphate (R08575, EC 2.2.1.2). Catalysed by transaldolase: tal (JWS13_06585).
8) D-Erythrose 4-phosphate + D-Xylulose 5-phosphate <=> D-Fructose 6-phosphate + D-Glyceraldehyde 3-phosphate. D-Fructose 6-phosphate + D-Glyceraldehyde 3-phosphate <=> D-Erythrose 4-phosphate + D-Xylulose 5-phosphate (R01067, EC 2.2.1.1). Catalysed by transketolase: JWS13_06580, JWS13_28320.
9) D-Fructose 6-phosphate <=> alpha-D-Glucose 6-phosphate. alpha-D-Glucose 6-phosphate <=> D-Fructose 6-phosphate (R13199, EC 5.3.1.9). Catalysed by glucose-6-phosphate isomerase: pgi (JWS13_13745), pgi (JWS13_28045), pgi (JWS13_28365).
10) alpha-D-Glucose 6-phosphate <=> beta-D-Glucose 6-phosphate (R02739, EC 5.3.1.9). Catalysed by glucose-6-phosphate isomerase: pgi.

Formaldehyde assimilation, ribulose monophosphate pathway (module M00345, complete in this genome)
1) D-Ribulose 5-phosphate + Formaldehyde <=> D-arabino-Hex-3-ulose 6-phosphate (R05338, EC 4.1.2.43). Catalysed by 3-hexulose-6-phosphate synthase: JWS13_28030.
2) D-arabino-Hex-3-ulose 6-phosphate <=> D-Fructose 6-phosphate (R05339, EC 5.3.1.27). Catalysed by 6-phospho-3-hexuloisomerase: JWS13_28025.
3) D-Fructose 6-phosphate => D-Fructose 1,6-bisphosphate. ATP + D-Fructose 6-phosphate <=> ADP + D-Fructose 1,6-bisphosphate (R00756, EC 2.7.1.11). Catalysed by ATP-dependent phosphofructokinase / diphosphate-dependent phosphofructokinase: JWS13_08785.
4) D-Fructose 1,6-bisphosphate <=> D-Glyceraldehyde 3-phosphate. D-Fructose 1,6-bisphosphate <=> Glycerone phosphate + D-Glyceraldehyde 3-phosphate (R01068, EC 4.1.2.13). Catalysed by fructose-bisphosphate aldolase, class II: fbaA (JWS13_13895).

Entner-Doudoroff pathway, glucose-6P => glyceraldehyde-3P + pyruvate (module M00008, complete in this genome)
1) beta-D-Glucose 6-phosphate => D-Glucono-1,5-lactone 6-phosphate. Reaction R02736 (JWS13_06590, JWS13_13410, JWS13_28035, zwf), as in step 1 of module M00004.
2) D-Glucono-1,5-lactone 6-phosphate => 6-Phospho-D-gluconate. Reaction R02035 (pgl), as in step 2 of module M00004.
3) 6-Phospho-D-gluconate => 2-Dehydro-3-deoxy-6-phospho-D-gluconate. 6-Phospho-D-gluconate <=> 2-Dehydro-3-deoxy-6-phospho-D-gluconate + H2O (R02036, EC 4.2.1.12). Catalysed by phosphogluconate dehydratase: JWS13_33510.
4) 2-Dehydro-3-deoxy-6-phospho-D-gluconate <=> D-Glyceraldehyde 3-phosphate + Pyruvate (R05605, EC 4.1.2.14). Catalysed by 2-dehydro-3-deoxyphosphogluconate aldolase / (4S)-4-hydroxy-2-oxoglutarate aldolase: JWS13_31610, JWS13_32940, eda (JWS13_33515).

Further reactions
D-Ribose 5-phosphate <=> 5-Phospho-alpha-D-ribose 1-diphosphate. ATP + D-Ribose 5-phosphate <=> AMP + 5-Phospho-alpha-D-ribose 1-diphosphate (R01049, EC 2.7.6.1). Catalysed by ribose-phosphate pyrophosphokinase: JWS13_13010, JWS13_28410.
2-Dehydro-3-deoxy-D-gluconate => 2-Dehydro-3-deoxy-6-phospho-D-gluconate. ATP + 2-Dehydro-3-deoxy-D-gluconate <=> ADP + 2-Dehydro-3-deoxy-6-phospho-D-gluconate (R01541, EC 2.7.1.45). Catalysed by 2-dehydro-3-deoxygluconokinase: JWS13_31615, JWS13_32955.
D-Xylulose 5-phosphate => D-Glyceraldehyde 3-phosphate. D-Xylulose 5-phosphate + Orthophosphate <=> Acetyl phosphate + D-Glyceraldehyde 3-phosphate + H2O (R01621, EC 4.1.2.9). Catalysed by xylulose-5-phosphate/fructose-6-phosphate phosphoketolase: JWS13_03605, JWS13_38485.
D-Fructose 6-phosphate <=> D-Fructose 1,6-bisphosphate. Diphosphate + D-Fructose 6-phosphate <=> Orthophosphate + D-Fructose 1,6-bisphosphate (R00764, EC 2.7.1.90). Catalysed by ATP-dependent phosphofructokinase / diphosphate-dependent phosphofructokinase: JWS13_08785.
D-Fructose 1,6-bisphosphate => D-Fructose 6-phosphate. D-Fructose 1,6-bisphosphate + H2O <=> D-Fructose 6-phosphate + Orthophosphate (R00762, EC 3.1.3.11). Catalysed by fructose-1,6-bisphosphatase II: glpX (JWS13_11850), glpX (JWS13_28340).
alpha-D-Glucose 6-phosphate <=> beta-D-Fructose 6-phosphate (R02740, EC 5.3.1.9). Catalysed by glucose-6-phosphate isomerase: pgi.
D-Gluconic acid => 6-Phospho-D-gluconate. ATP + D-Gluconic acid <=> ADP + 6-Phospho-D-gluconate (R01737, EC 2.7.1.12). Catalysed by gluconokinase: JWS13_33540.
D-Ribose <=> D-Ribose 5-phosphate. ATP + D-Ribose <=> ADP + D-Ribose 5-phosphate (R01051, EC 2.7.1.15). Catalysed by ribokinase: JWS13_28390, JWS13_39710.
alpha-D-Ribose 1-phosphate <=> D-Ribose 5-phosphate (R01057, EC 5.4.2.2). Catalysed by phosphoglucomutase: JWS13_09110.
2-Deoxy-D-ribose 5-phosphate <=> D-Glyceraldehyde 3-phosphate. 2-Deoxy-D-ribose 5-phosphate <=> D-Glyceraldehyde 3-phosphate + Acetaldehyde (R01066, EC 4.1.2.4). Catalysed by deoxyribose-phosphate aldolase: JWS13_35145.
Deoxyribose <=> 2-Deoxy-D-ribose 5-phosphate. 2-Deoxy-D-ribose 5-phosphate + ADP <=> Deoxyribose + ATP (R02750, EC 2.7.1.15). Catalysed by ribokinase: JWS13_28390, JWS13_39710.

Modules complete in this genome
Formaldehyde assimilation, ribulose monophosphate pathway (M00345)
Pentose phosphate pathway (Pentose phosphate cycle) (M00004)
PRPP biosynthesis, ribose-5P => PRPP (M00005)
Pentose phosphate pathway, oxidative phase, glucose-6P => ribulose-5P (M00006)
Pentose phosphate pathway, non-oxidative phase, fructose-6P => ribose-5P (M00007)
Entner-Doudoroff pathway, glucose-6P => glyceraldehyde-3P + pyruvate (M00008)
